A KEGG organism pathway
Organism: Lelliottia sp. WB101 (Prokaryotes > Bacteria > Enterobacteria > Lelliottia)
The steps and any description are KEGG's general ones. This genome's genes are matched to them by orthology.

Reaction sequence 1:
Step 1: Pyruvate + Thiamin diphosphate => 2-(alpha-Hydroxyethyl)thiamine diphosphate. Pyruvate + Thiamin diphosphate <=> 2-(alpha-Hydroxyethyl)thiamine diphosphate + CO2 (R00014, EC 1.2.4.1). Catalysed by pyruvate dehydrogenase E1 component: aceE (DAI21_00630).
Step 2: 2-(alpha-Hydroxyethyl)thiamine diphosphate + Enzyme N6-(lipoyl)lysine <=> [Dihydrolipoyllysine-residue acetyltransferase] S-acetyldihydrolipoyllysine + Thiamin diphosphate (R03270, EC 1.2.4.1). Catalysed by pyruvate dehydrogenase E1 component: aceE.
Step 3: [Dihydrolipoyllysine-residue acetyltransferase] S-acetyldihydrolipoyllysine => Acetyl-CoA + Enzyme N6-(dihydrolipoyl)lysine. Acetyl-CoA + Enzyme N6-(dihydrolipoyl)lysine <=> CoA + [Dihydrolipoyllysine-residue acetyltransferase] S-acetyldihydrolipoyllysine (R02569, EC 2.3.1.12). Catalysed by pyruvate dehydrogenase E2 component (dihydrolipoyllysine-residue acetyltransferase): aceF (DAI21_00625).
- Alternative to steps 1-3: Pyruvate => Acetyl-CoA. Pyruvate + CoA + NAD+ <=> Acetyl-CoA + CO2 + NADH + H+ (R00209, EC 1.2.1.104). Catalysed by pyruvate dehydrogenase E1 component: aceE; dihydrolipoyl dehydrogenase: lpdA (DAI21_00620); pyruvate dehydrogenase E2 component (dihydrolipoyllysine-residue acetyltransferase): aceF. Alternatively: 2 Reduced ferredoxin + Acetyl-CoA + CO2 + 2 H+ <=> 2 Oxidized ferredoxin + Pyruvate + CoA (R01196, EC 1.2.7.1). Catalysed by pyruvate-ferredoxin/flavodoxin oxidoreductase: nifJ (DAI21_15050). Alternatively: Pyruvate + CoA + Oxidized flavodoxin <=> Acetyl-CoA + CO2 + Reduced flavodoxin (R10866, EC 1.2.8.1). Catalysed by pyruvate-ferredoxin/flavodoxin oxidoreductase: nifJ.
Step 4: Enzyme N6-(dihydrolipoyl)lysine <=> Enzyme N6-(lipoyl)lysine. Enzyme N6-(dihydrolipoyl)lysine + NAD+ <=> Enzyme N6-(lipoyl)lysine + NADH + H+ (R07618, EC 1.8.1.4). Catalysed by dihydrolipoyl dehydrogenase: lpdA.

Reaction sequence 2:
Step 1: Octanoyl-[acp] => [Lipoyl-carrier protein E2]-N6-octanoyl-L-lysine. Octanoyl-[acp] + Lipoyl-carrier protein E2 <=> [Lipoyl-carrier protein E2]-N6-octanoyl-L-lysine + Acyl-carrier protein (R12427, EC 2.3.1.181). Catalysed by lipoyl(octanoyl) transferase: DAI21_20635.
Step 2: [Lipoyl-carrier protein E2]-N6-octanoyl-L-lysine => Enzyme N6-(dihydrolipoyl)lysine. [Lipoyl-carrier protein E2]-N6-octanoyl-L-lysine + [Fe-S] cluster scaffold protein carrying a [4Fe-4S]2+ cluster + 2 S-Adenosyl-L-methionine + 2 Reduced [2Fe-2S] ferredoxin + 8 H+ <=> Enzyme N6-(dihydrolipoyl)lysine + [Fe-S] cluster scaffold protein + 2 Hydrogen sulfide + 4 Fe2+ + 2 L-Methionine + 2 5'-Deoxyadenosine + 2 Oxidized [2Fe-2S] ferredoxin (R12423, EC 2.8.1.8). Catalysed by lipoyl synthase: lipA (DAI21_20645).
Step 3: From the substrate of step 1: Octanoyl-[acp] => [Glycine cleavage system H]-N6-octanoyl-L-lysine. Octanoyl-[acp] + Glycine cleavage system H <=> [Glycine cleavage system H]-N6-octanoyl-L-lysine + Acyl-carrier protein (R12428, EC 2.3.1.181). Catalysed by lipoyl(octanoyl) transferase: DAI21_20635.
Step 4: [Glycine cleavage system H]-N6-octanoyl-L-lysine => Dihydrolipoylprotein. [Glycine cleavage system H]-N6-octanoyl-L-lysine + [Fe-S] cluster scaffold protein carrying a [4Fe-4S]2+ cluster + 2 S-Adenosyl-L-methionine + 2 Reduced [2Fe-2S] ferredoxin + 8 H+ <=> Dihydrolipoylprotein + [Fe-S] cluster scaffold protein + 2 Hydrogen sulfide + 4 Fe2+ + 2 L-Methionine + 2 5'-Deoxyadenosine + 2 Oxidized [2Fe-2S] ferredoxin (R12424, EC 2.8.1.8). Catalysed by lipoyl synthase: lipA.

Reaction sequence 3:
Step 1: Glycine + Lipoylprotein <=> [Protein]-S8-aminomethyldihydrolipoyllysine + CO2 (R03425, EC 1.4.4.2). Catalysed by glycine cleavage system P protein (glycine dehydrogenase): DAI21_08890.
Step 2: [Protein]-S8-aminomethyldihydrolipoyllysine + Tetrahydrofolate <=> Dihydrolipoylprotein + 5,10-Methylenetetrahydrofolate + Ammonia (R04125, EC 2.1.2.10). Catalysed by glycine cleavage system T protein (aminomethyltransferase): gcvT (DAI21_08880).
Step 3: Dihydrolipoylprotein <=> Lipoylprotein. Dihydrolipoylprotein + NAD+ <=> Lipoylprotein + NADH + H+ (R03815, EC 1.8.1.4). Catalysed by dihydrolipoyl dehydrogenase: lpdA.
Step 4: From the substrate of step 2: Glycine + Tetrahydrofolate => Ammonia + 5,10-Methylenetetrahydrofolate. Glycine + Tetrahydrofolate + NAD+ <=> 5,10-Methylenetetrahydrofolate + Ammonia + CO2 + NADH + H+ (R01221, EC 1.4.1.27). Catalysed by glycine cleavage system P protein (glycine dehydrogenase): DAI21_08890; dihydrolipoyl dehydrogenase: lpdA; glycine cleavage system T protein (aminomethyltransferase): gcvT; glycine cleavage system H protein: gcvH (DAI21_08885).

Further reactions:
- 2-Oxoglutarate + Thiamin diphosphate => 3-Carboxy-1-hydroxypropyl-ThPP. 2-Oxoglutarate + Thiamin diphosphate <=> 3-Carboxy-1-hydroxypropyl-ThPP + CO2 (R00621, EC 1.2.4.2). Catalysed by 2-oxoglutarate dehydrogenase E1 component: DAI21_20210.
- 3-Carboxy-1-hydroxypropyl-ThPP + Enzyme N6-(lipoyl)lysine <=> [Dihydrolipoyllysine-residue succinyltransferase] S-succinyldihydrolipoyllysine + Thiamin diphosphate (R03316, EC 1.2.4.2). Catalysed by 2-oxoglutarate dehydrogenase E1 component: DAI21_20210.
- [Dihydrolipoyllysine-residue succinyltransferase] S-glutaryldihydrolipoyllysine => Enzyme N6-(dihydrolipoyl)lysine + Glutaryl-CoA. Glutaryl-CoA + Enzyme N6-(dihydrolipoyl)lysine <=> CoA + [Dihydrolipoyllysine-residue succinyltransferase] S-glutaryldihydrolipoyllysine (R02571, EC 2.3.1.61). Catalysed by 2-oxoglutarate dehydrogenase E2 component (dihydrolipoamide succinyltransferase): DAI21_20205.
- [Dihydrolipoyllysine-residue succinyltransferase] S-succinyldihydrolipoyllysine => Succinyl-CoA + Enzyme N6-(dihydrolipoyl)lysine. Succinyl-CoA + Enzyme N6-(dihydrolipoyl)lysine <=> CoA + [Dihydrolipoyllysine-residue succinyltransferase] S-succinyldihydrolipoyllysine (R02570, EC 2.3.1.61). Catalysed by 2-oxoglutarate dehydrogenase E2 component (dihydrolipoamide succinyltransferase): DAI21_20205.
- (R)-Lipoate => Lipoyl-AMP. ATP + (R)-Lipoate <=> Diphosphate + Lipoyl-AMP (R07770, EC 6.3.1.20). Catalysed by lipoate---protein ligase: lplA (DAI21_01235).
- Octanoic acid => [Lipoyl-carrier protein E2]-N6-octanoyl-L-lysine. ATP + Octanoic acid + Lipoyl-carrier protein E2 <=> [Lipoyl-carrier protein E2]-N6-octanoyl-L-lysine + AMP + Diphosphate (R12429, EC 6.3.1.20). Catalysed by lipoate---protein ligase: lplA.
- (R)-Lipoate => Lipoylprotein. ATP + (R)-Lipoate + Glycine cleavage system H <=> Lipoylprotein + AMP + Diphosphate (R12433, EC 6.3.1.20). Catalysed by lipoate---protein ligase: lplA.
- Dihydrolipoate => Dihydrolipoyl-AMP. ATP + Dihydrolipoate <=> Dihydrolipoyl-AMP + Diphosphate (R12434). Catalysed by lipoate---protein ligase: lplA.
- (R)-Lipoate => Enzyme N6-(lipoyl)lysine. ATP + (R)-Lipoate + Lipoyl-carrier protein E2 <=> Enzyme N6-(lipoyl)lysine + AMP + Diphosphate (R12449, EC 6.3.1.20). Catalysed by lipoate---protein ligase: lplA.

The pathway described above: Lipoic acid metabolism - Lelliottia sp. WB101
KEGG pathway lew00785
Class: Metabolism > Metabolism of cofactors and vitamins

Modules complete in this genome:
- Glycine cleavage system (M00621)
- Pyruvate oxidation, pyruvate => acetyl-CoA (M00307)
- Lipoic acid biosynthesis, plants and bacteria, octanoyl-ACP => dihydrolipoyl-E2/H (M00881)
